Mitochondrial translation elongation

Organism: Drosophila melanogaster
Source: Reactome R-DME-5389840; GO: mitochondrial translational elongation (GO:0070125)

Inferred computationally, by protein orthology, from the curated human pathway; names of forms and residue numbers follow that pathway's proteins.

Part of: Mitochondrial translation

References, PMID: 22172991, 19962410, 22959417

Steps:

(1) 55S ribosome with peptidyl-tRNA in A site binds GFM1:GTP
Inputs: 55S ribosome:mRNA:tRNA:peptidyl-tRNA at A-site [mitochondrial inner membrane] + GFM1:GTP [mitochondrial matrix]
Outputs: 55S ribosome:mRNA:tRNA:peptidyl-tRNA:GFM1:GTP [mitochondrial inner membrane]
Where:
  55S ribosome:mRNA:tRNA:peptidyl-tRNA at A-site = complex of peptidyl-tRNA with elongated peptide, 55S ribosome, Ghost homologue of fMet-tRNA(fMet), Ghost homologue of Polyadenylated mitochondrial mRNA
  55S ribosome = complex of 39S ribosomal subunit, 28S ribosomal subunit
  39S ribosomal subunit = complex of MRPL45, MRPL46, MRPL1, MRPL54, MRPL30, MRPL42, MRPL48, MRPL52, MRPL55, MRPL40, MRPL22, MRPL47, MRPL44, MRPL15, MRPL35, Ghost homologue of MRPL20, MRPL18, MRPL28, MRPL14, MRPL11, MRPL57 (CG14817), MRPL37, MRPL24, MRPL27, MRPL13, MRPL17, MRPL19, MRPL50, MRPL3, MRPL12, Ghost homologue of Mitochondrial 16S rRNA, MRPL41, ICT1 (CG6094), MRPL51, 2 OXA1L, MRPL16, MRPL10, CRIF, MRPL9, MRPL21, MRPL4, MRPL32(1-188), Ghost homologue of MT-TV, MRPL39, MRPL33, MRPL2, MRPL36, MRPL38, MRPL43, MRPL49, MRPL53, MRPL34, MRPL23
  28S ribosomal subunit = complex of MRPS17, Ghost homologue of Mitochondrial 12S rRNA, MRPS24, MRPS31, CHCHD1 (CG12848), MRPS7, MRPS11, MRPS16, mRpS29, tko, MRPS27 (CG4882), MRPS23, bonsai, Ghost homologue of AURKAIP1, ERAL1 (CG7488), MRPS2, MRPS9, MRPS14, MRPS25, Ghost homologue of MRPS36, MRPS18A,B,C, MRPS5, MRPS35, MRPS22, MRPS33, MRPS21, MRPS26, MRPS28, MRPS34, MRPS30, PTCD3 (CG4679), MRPS10, MRPS6
  MRPS18A,B,C = any of mRpS18A, mRpS18B, mRpS18C
  GFM1:GTP = complex of GTP, GFM1 (mEFG1)
  55S ribosome:mRNA:tRNA:peptidyl-tRNA:GFM1:GTP = complex of peptidyl-tRNA with elongated peptide, 55S ribosome, Ghost homologue of fMet-tRNA(fMet), Ghost homologue of Polyadenylated mitochondrial mRNA, GFM1:GTP
References, PMID: 19716793, 2250005, 15358359

Members (83): CG12848, CG14817, CG4679, CG4882, CG6094, CG7488, CRIF, OXA1L, bonsai, mEFG1, mRpL1, mRpL10, mRpL11, mRpL12, mRpL13, mRpL14, mRpL15, mRpL16, mRpL17, mRpL18, mRpL19, mRpL2, mRpL21, mRpL22, mRpL23, mRpL24, mRpL27, mRpL28, mRpL3, mRpL30, mRpL32, mRpL33, mRpL34, mRpL35, mRpL36, mRpL37, mRpL38, mRpL39, mRpL4, mRpL40, mRpL41, mRpL42, mRpL43, mRpL44, mRpL45, mRpL46, mRpL47, mRpL48, mRpL49, mRpL50, mRpL51, mRpL52, mRpL53, mRpL54, mRpL55, mRpL9, mRpS10, mRpS11, mRpS14, mRpS16, mRpS17, mRpS18A, mRpS18B, mRpS18C, mRpS2, mRpS21, mRpS22, mRpS23, mRpS24, mRpS25, mRpS26, mRpS28, mRpS29, mRpS30, mRpS31, mRpS33, mRpS34, mRpS35, mRpS5, mRpS6, mRpS7, mRpS9, tko